Riboflavin metabolism - Spongiibacter taiwanensis
KEGG pathway staw00740
Organism: Spongiibacter taiwanensis (Prokaryotes > Bacteria > other Gammaproteobacteria > Spongiibacter)
Genes are placed on KEGG's reference pathway by orthology. The organism may not use every step.
Class: Metabolism > Metabolism of cofactors and vitamins

## Riboflavin biosynthesis, plants and bacteria, GTP => riboflavin/FMN/FAD (module M00125, partly present)
1. GTP => 2,5-Diamino-6-(5-phospho-D-ribosylamino)pyrimidin-4(3H)-one. GTP + 4 H2O <=> Formate + 2,5-Diamino-6-(5-phospho-D-ribosylamino)pyrimidin-4(3H)-one + 2 Orthophosphate (R00425, EC 3.5.4.25). Catalysed by GTP cyclohydrolase II: ribA (NCG89_10970); 3,4-dihydroxy 2-butanone 4-phosphate synthase / GTP cyclohydrolase II: ribBA (NCG89_10820).
2. 2,5-Diamino-6-(5-phospho-D-ribosylamino)pyrimidin-4(3H)-one => 5-Amino-6-(5'-phosphoribosylamino)uracil. 2,5-Diamino-6-(5-phospho-D-ribosylamino)pyrimidin-4(3H)-one + H2O <=> 5-Amino-6-(5'-phosphoribosylamino)uracil + Ammonia (R03459, EC 3.5.4.26). Catalysed by diaminohydroxyphosphoribosylaminopyrimidine deaminase / 5-amino-6-(5-phosphoribosylamino)uracil reductase: ribD (NCG89_10810).
3. 5-Amino-6-(5'-phosphoribosylamino)uracil => 5-Amino-6-(5'-phospho-D-ribitylamino)uracil. 5-Amino-6-(5'-phospho-D-ribitylamino)uracil + NADP+ <=> 5-Amino-6-(5'-phosphoribosylamino)uracil + NADPH + H+ (R03458, EC 1.1.1.193). Catalysed by diaminohydroxyphosphoribosylaminopyrimidine deaminase / 5-amino-6-(5-phosphoribosylamino)uracil reductase: ribD.
4. 5-Amino-6-(5'-phospho-D-ribitylamino)uracil => 5-Amino-6-(1-D-ribitylamino)uracil. Reaction R07280. No gene is listed for this step.
5. New starting compound: D-Ribulose 5-phosphate => L-3,4-Dihydroxybutan-2-one 4-phosphate. D-Ribulose 5-phosphate <=> L-3,4-Dihydroxybutan-2-one 4-phosphate + Formate (R07281, EC 4.1.99.12). Catalysed by 3,4-dihydroxy 2-butanone 4-phosphate synthase / GTP cyclohydrolase II: ribBA.
6. 5-Amino-6-(1-D-ribitylamino)uracil + L-3,4-Dihydroxybutan-2-one 4-phosphate => 6,7-Dimethyl-8-(D-ribityl)lumazine. 5-Amino-6-(1-D-ribitylamino)uracil + L-3,4-Dihydroxybutan-2-one 4-phosphate <=> 6,7-Dimethyl-8-(D-ribityl)lumazine + 2 H2O + Orthophosphate (R04457, EC 2.5.1.78). Catalysed by 6,7-dimethyl-8-ribityllumazine synthase: ribE (NCG89_10825).
7. 6,7-Dimethyl-8-(D-ribityl)lumazine => Riboflavin. 2 6,7-Dimethyl-8-(D-ribityl)lumazine <=> Riboflavin + 5-Amino-6-(1-D-ribitylamino)uracil (R00066, EC 2.5.1.9). Catalysed by riboflavin synthase: NCG89_10630, NCG89_10815.
8. Riboflavin => FMN. ATP + Riboflavin <=> ADP + FMN (R00549, EC 2.7.1.26). Catalysed by riboflavin kinase / FMN adenylyltransferase: ribF (NCG89_05345).
9. FMN => FAD. ATP + FMN <=> Diphosphate + FAD (R00161, EC 2.7.7.2). Catalysed by riboflavin kinase / FMN adenylyltransferase: ribF.

## Further reactions
* Reduced FMN => Dimethylbenzimidazole. Reduced FMN + Oxygen <=> Dimethylbenzimidazole + D-Erythrose 4-phosphate + H2O (R09083, EC 1.13.11.79). Catalysed by 5,6-dimethylbenzimidazole synthase: bluB (NCG89_05515).
* Dimethylallyl phosphate + Reduced FMN => Prenylated FMNH2. Dimethylallyl phosphate + Reduced FMN <=> Prenylated FMNH2 + Orthophosphate (R11225, EC 2.5.1.129). Catalysed by flavin prenyltransferase: NCG89_06295.
* Dimethylallyl diphosphate => Dimethylallyl phosphate. Dimethylallyl diphosphate + H2O <=> Dimethylallyl phosphate + Orthophosphate (R12896, EC 3.6.1.-). Catalysed by ADP-ribose diphosphatase: NCG89_05355.

## Compounds on the reference map, across all species
FAD; GTP; FMN; D-Ribulose 5-phosphate; Dimethylallyl diphosphate; Riboflavin; Ribitol; Reduced riboflavin; 5-Amino-6-(5'-phosphoribosylamino)uracil; 2,5-Diamino-6-(5-phospho-D-ribosylamino)pyrimidin-4(3H)-one; FADH2; Prenol; Lumichrome; Reduced FMN; Dimethylbenzimidazole; 6,7-Dimethyl-8-(D-ribityl)lumazine; 5-Amino-6-(5'-phospho-D-ribitylamino)uracil; 5-Amino-6-(1-D-ribitylamino)uracil; 7-Hydroxy-6-methyl-8-ribityllumazine; L-3,4-Dihydroxybutan-2-one 4-phosphate; 2-Amino-5-formylamino-6-(5-phospho-D-ribosylamino)pyrimidin-4(3H)-one; 2,5-Diamino-6-(5-phospho-D-ribitylamino)pyrimidin-4(3H)-one; Dimethylallyl phosphate; Prenylated FMNH2

## Related pathways
* Pentose phosphate pathway; Pentose and glucuronate interconversions; Purine metabolism; Porphyrin metabolism; Terpenoid backbone biosynthesis
